Pathway: Atrazine degradation - Cryptococcus neoformans var. grubii H99
KEGG pathway cng00791
Organism: Cryptococcus neoformans var. grubii H99 (Eukaryotes > Fungi > Basidiomycetes > Tremellomycetes)
Derived from the reference map by orthology, which does not show that the pathway is active here.
Only part of this genome's gene assignments is listed here.
Class: Metabolism > Xenobiotics biodegradation and metabolism

[Reactions]
* Urea => CO2. Urea + H2O <=> CO2 + 2 Ammonia (R00131, EC 3.5.1.5). Catalysed by urease: CNAG_05540.
* Urea => Urea-1-carboxylate. ATP + Urea + HCO3- <=> ADP + Orthophosphate + Urea-1-carboxylate (R00774, EC 6.3.4.6). Catalysed by urea/guanidine carboxylase: CNAG_07944.
* Urea => HCO3-. Urea + 2 H2O <=> HCO3- + 2 Ammonia (R13420, EC 3.5.1.5). Catalysed by urease: CNAG_05540.
* ATP + Guanidine + HCO3- <=> ADP + Orthophosphate + Carboxyguanidine (R13626, EC 6.3.4.26). Catalysed by urea/guanidine carboxylase: CNAG_07944.
